# Photosynthesis > photophosphorylation

Organism: Anthoceros agrestis
Source: MapMan bin assignment (PLAZA 5.0)

Photosynthesis > photophosphorylation > photosystem II (93):
AagrBONN_evm.TU.Sc2ySwM_362.552, AagrBONN_evm.TU.Sc2ySwM_228.1149, AagrBONN_evm.TU.Sc2ySwM_117.629, AagrBONN_evm.TU.Sc2ySwM_340.223, AagrBONN_evm.TU.Sc2ySwM_344.2119, AagrBONN_evm.TU.Sc2ySwM_368.3396, AagrBONN_evm.TU.Sc2ySwM_368.1869, AagrBONN_evm.TU.Sc2ySwM_344.2172, AagrBONN_evm.TU.Sc2ySwM_344.5113, AagrBONN_evm.TU.Sc2ySwM_117.450, AagrBONN_evm.TU.Sc2ySwM_362.857, AagrBONN_evm.TU.Sc2ySwM_228.2947, AagrBONN_evm.TU.Sc2ySwM_117.1320, AagrBONN_evm.TU.Sc2ySwM_362.1747, AagrBONN_evm.TU.Sc2ySwM_368.50, AagrBONN_evm.TU.Sc2ySwM_228.3661, AagrBONN_evm.TU.Sc2ySwM_228.1421, AagrBONN_evm.TU.Sc2ySwM_344.5347, AagrBONN_evm.TU.Sc2ySwM_228.2816, AagrBONN_evm.TU.Sc2ySwM_368.2107, AagrBONN_evm.TU.Sc2ySwM_368.2713, AagrBONN_evm.TU.Sc2ySwM_368.2754, AagrBONN_evm.TU.Sc2ySwM_228.4144, AagrBONN_evm.TU.Sc2ySwM_228.3024, AagrBONN_evm.TU.Sc2ySwM_228.5662,
AagrBONN_evm.TU.Sc2ySwM_117.1271, AagrBONN_evm.TU.Sc2ySwM_228.4434, AagrBONN_evm.TU.Sc2ySwM_228.2222, AagrBONN_evm.TU.Sc2ySwM_362.860, AagrBONN_evm.TU.Sc2ySwM_228.5821, AagrBONN_evm.TU.Sc2ySwM_368.470, AagrBONN_evm.TU.Sc2ySwM_368.51, AagrBONN_evm.TU.Sc2ySwM_368.2710, AagrBONN_evm.TU.Sc2ySwM_344.2604, AagrBONN_evm.TU.Sc2ySwM_340.224, AagrBONN_evm.TU.Sc2ySwM_362.2423, AagrBONN_evm.TU.Sc2ySwM_368.2101, AagrBONN_evm.TU.Sc2ySwM_362.1011, AagrBONN_evm.TU.Sc2ySwM_368.1753, AagrBONN_evm.TU.Sc2ySwM_362.1730, AagrBONN_evm.TU.Sc2ySwM_362.1198, AagrBONN_evm.TU.Sc2ySwM_369.321, AagrBONN_evm.TU.Sc2ySwM_117.1082, AagrBONN_evm.TU.Sc2ySwM_228.379, AagrBONN_evm.TU.Sc2ySwM_228.1660, AagrBONN_evm.TU.Sc2ySwM_369.365, AagrBONN_evm.TU.Sc2ySwM_117.1283, AagrBONN_evm.TU.Sc2ySwM_117.1034, AagrBONN_evm.TU.Sc2ySwM_362.1745__1746, AagrBONN_evm.TU.Sc2ySwM_362.432,
AagrBONN_evm.TU.Sc2ySwM_228.343, AagrBONN_evm.TU.Sc2ySwM_228.5704, AagrBONN_evm.TU.Sc2ySwM_117.2783, AagrBONN_evm.TU.Sc2ySwM_362.1082, AagrBONN_evm.TU.Sc2ySwM_368.2712, AagrBONN_evm.TU.Sc2ySwM_228.146, AagrBONN_evm.TU.Sc2ySwM_362.1731, AagrBONN_evm.TU.Sc2ySwM_368.1927, AagrBONN_evm.TU.Sc2ySwM_228.2449, AagrBONN_evm.TU.Sc2ySwM_368.1615, AagrBONN_evm.TU.Sc2ySwM_228.2640, AagrBONN_evm.TU.Sc2ySwM_228.954, AagrBONN_evm.TU.Sc2ySwM_117.1743, AagrBONN_evm.TU.Sc2ySwM_344.2890, AagrBONN_evm.TU.Sc2ySwM_368.563, AagrBONN_evm.TU.Sc2ySwM_368.1030, AagrBONN_evm.TU.Sc2ySwM_344.1593, AagrBONN_evm.TU.Sc2ySwM_117.3925, AagrBONN_evm.TU.Sc2ySwM_362.1732, AagrBONN_evm.TU.Sc2ySwM_228.1589, AagrBONN_evm.TU.Sc2ySwM_228.2939, AagrBONN_evm.TU.Sc2ySwM_362.2621, AagrBONN_evm.TU.Sc2ySwM_369.572, AagrBONN_evm.TU.Sc2ySwM_344.5172, AagrBONN_evm.TU.Sc2ySwM_117.3382,
AagrBONN_evm.TU.Sc2ySwM_117.3039, AagrBONN_evm.TU.Sc2ySwM_228.465, AagrBONN_evm.TU.Sc2ySwM_117.2362, AagrBONN_evm.TU.Sc2ySwM_344.1747, AagrBONN_evm.TU.Sc2ySwM_228.2375, AagrBONN_evm.TU.Sc2ySwM_344.251, AagrBONN_evm.TU.Sc2ySwM_368.469, AagrBONN_evm.TU.Sc2ySwM_362.517, AagrBONN_evm.TU.Sc2ySwM_117.1528, AagrBONN_evm.TU.Sc2ySwM_362.1653, AagrBONN_evm.TU.Sc2ySwM_362.1744, AagrBONN_evm.TU.Sc2ySwM_344.2319, AagrBONN_evm.TU.Sc2ySwM_228.501, AagrBONN_evm.TU.Sc2ySwM_228.3566, AagrBONN_evm.TU.Sc2ySwM_117.829, AagrBONN_evm.TU.Sc2ySwM_117.16, AagrBONN_evm.TU.Sc2ySwM_369.533, AagrBONN_evm.TU.Sc2ySwM_340.180

Photosynthesis > photophosphorylation > cytochrome b6/f complex (13):
- AagrBONN_evm.TU.Sc2ySwM_228.5818
- AagrBONN_evm.TU.Sc2ySwM_228.315
- AagrBONN_evm.TU.Sc2ySwM_228.1073
- AagrBONN_evm.TU.Sc2ySwM_344.980
- AagrBONN_evm.TU.Sc2ySwM_368.425
- AagrBONN_evm.TU.Sc2ySwM_340.579
- AagrBONN_evm.TU.Sc2ySwM_117.2025
- AagrBONN_evm.TU.Sc2ySwM_117.710
- AagrBONN_evm.TU.Sc2ySwM_117.4092
- AagrBONN_evm.TU.Sc2ySwM_344.2773
- AagrBONN_evm.TU.Sc2ySwM_228.2211
- AagrBONN_evm.TU.Sc2ySwM_344.5430
- AagrBONN_evm.TU.Sc2ySwM_228.723

Photosynthesis > photophosphorylation > Cytb6/f to PS-I electron carriers (2):
AagrBONN_evm.TU.Sc2ySwM_369.234, AagrBONN_evm.TU.Sc2ySwM_228.703

Photosynthesis > photophosphorylation > photosystem I (18):
AagrBONN_evm.TU.Sc2ySwM_344.3373, AagrBONN_evm.TU.Sc2ySwM_369.184, AagrBONN_evm.TU.Sc2ySwM_228.689, AagrBONN_evm.TU.Sc2ySwM_344.3381, AagrBONN_evm.TU.Sc2ySwM_228.2598, AagrBONN_evm.TU.Sc2ySwM_362.2854, AagrBONN_evm.TU.Sc2ySwM_344.220, AagrBONN_evm.TU.Sc2ySwM_117.3126, AagrBONN_evm.TU.Sc2ySwM_228.5128, AagrBONN_evm.TU.Sc2ySwM_362.2803, AagrBONN_evm.TU.Sc2ySwM_362.2277, AagrBONN_evm.TU.Sc2ySwM_344.4326, AagrBONN_evm.TU.Sc2ySwM_344.2636, AagrBONN_evm.TU.Sc2ySwM_344.4760, AagrBONN_evm.TU.Sc2ySwM_228.454, AagrBONN_evm.TU.Sc2ySwM_368.1584, AagrBONN_evm.TU.Sc2ySwM_344.4331, AagrBONN_evm.TU.Sc2ySwM_228.4531

Photosynthesis > photophosphorylation > linear electron flow (5):
- AagrBONN_evm.TU.Sc2ySwM_117.302
- AagrBONN_evm.TU.Sc2ySwM_228.4201
- AagrBONN_evm.TU.Sc2ySwM_228.4699
- AagrBONN_evm.TU.Sc2ySwM_228.819
- AagrBONN_evm.TU.Sc2ySwM_344.2063

Photosynthesis > photophosphorylation > cyclic electron flow (2):
- AagrBONN_evm.TU.Sc2ySwM_117.3192
- AagrBONN_evm.TU.Sc2ySwM_362.2619

Photosynthesis > photophosphorylation > pseudo-cyclic electron flow (2):
AagrBONN_evm.TU.Sc2ySwM_368.2850 AagrBONN_evm.TU.Sc2ySwM_368.3336

Photosynthesis > photophosphorylation > chlororespiration (21):
AagrBONN_evm.TU.Sc2ySwM_117.1655, AagrBONN_evm.TU.Sc2ySwM_117.2480, AagrBONN_evm.TU.Sc2ySwM_117.2749, AagrBONN_evm.TU.Sc2ySwM_117.3523, AagrBONN_evm.TU.Sc2ySwM_117.36, AagrBONN_evm.TU.Sc2ySwM_117.833, AagrBONN_evm.TU.Sc2ySwM_228.2018, AagrBONN_evm.TU.Sc2ySwM_228.3832, AagrBONN_evm.TU.Sc2ySwM_228.835, AagrBONN_evm.TU.Sc2ySwM_340.388, AagrBONN_evm.TU.Sc2ySwM_344.1177, AagrBONN_evm.TU.Sc2ySwM_344.1609, AagrBONN_evm.TU.Sc2ySwM_344.2533, AagrBONN_evm.TU.Sc2ySwM_344.2748, AagrBONN_evm.TU.Sc2ySwM_344.3842, AagrBONN_evm.TU.Sc2ySwM_344.415, AagrBONN_evm.TU.Sc2ySwM_362.135, AagrBONN_evm.TU.Sc2ySwM_362.2072, AagrBONN_evm.TU.Sc2ySwM_362.2521, AagrBONN_evm.TU.Sc2ySwM_368.1444, AagrBONN_evm.TU.Sc2ySwM_368.3296

Photosynthesis > photophosphorylation > ATP synthase complex (6):
- AagrBONN_evm.TU.Sc2ySwM_117.3657
- AagrBONN_evm.TU.Sc2ySwM_117.789
- AagrBONN_evm.TU.Sc2ySwM_228.3020
- AagrBONN_evm.TU.Sc2ySwM_228.378
- AagrBONN_evm.TU.Sc2ySwM_228.656
- AagrBONN_evm.TU.Sc2ySwM_362.1478

Identifier: 1.1
Parent bin: Photosynthesis
Child terms with annotated genes: Photosynthesis > photophosphorylation > photosystem II (93); Photosynthesis > photophosphorylation > cytochrome b6/f complex (13); Photosynthesis > photophosphorylation > Cytb6/f to PS-I electron carriers (2); Photosynthesis > photophosphorylation > photosystem I (18); Photosynthesis > photophosphorylation > linear electron flow (5); Photosynthesis > photophosphorylation > cyclic electron flow (2); Photosynthesis > photophosphorylation > pseudo-cyclic electron flow (2); Photosynthesis > photophosphorylation > chlororespiration (21); Photosynthesis > photophosphorylation > ATP synthase complex (6)
